Organism: Enorma shizhengliae. Proteins placed by automatic annotation (unreviewed entries).

Sub-pathway: GDP-L-fucose from GDP-alpha-D-mannose
Step 2 of 2: GDP-L-fucose synthase (EC 1.1.1.271). Genes: fcl (GJE22_03545, A0A7K0G7P9)
  GDP-beta-L-fucose + NADP(+) = GDP-4-dehydro-alpha-D-rhamnose + NADPH + H(+) [RHEA:18885]

Pathway: GDP-L-fucose biosynthesis via de novo pathway (nucleotide-sugar biosynthesis) in Enorma shizhengliae.
